Organism: Lentibacillus persicus. Proteins placed by automatic annotation (unreviewed entries).

Other members. Genes: efp (SAMN05216238_102101, A0A1I1TCP2)

Pathway: polypeptide chain elongation (protein biosynthesis) in Lentibacillus persicus.
